alpha-Linolenic acid metabolism - Aedes aegypti (yellow fever mosquito)
KEGG pathway aag00592
Organism: Aedes aegypti (yellow fever mosquito) (Eukaryotes > Animals > Insects > Diptera)
Derived from the reference map by orthology, which does not show that the pathway is active here.
Class: Metabolism > Lipid metabolism

Reactions
OPC8-CoA => trans-2-Enoyl-OPC8-CoA. OPC8-CoA + FAD <=> trans-2-Enoyl-OPC8-CoA + FADH2 (R07888, EC 1.3.3.6). Catalysed by acyl-CoA oxidase: 5566281, 5570810, Acox3 (5571144), 5575181.
OPC6-CoA => trans-2-Enoyl-OPC6-CoA. OPC6-CoA + FAD <=> trans-2-Enoyl-OPC6-CoA + FADH2 (R07892, EC 1.3.3.6). Catalysed by acyl-CoA oxidase: 5566281, 5570810, Acox3, 5575181.
OPC4-CoA => trans-2-Enoyl-OPC4-CoA. OPC4-CoA + FAD <=> trans-2-Enoyl-OPC4-CoA + FADH2 (R07896, EC 1.3.3.6). Catalysed by acyl-CoA oxidase: 5566281, 5570810, Acox3, 5575181.
Phosphatidylcholine => (9Z,12Z,15Z)-Octadecatrienoic acid. Phosphatidylcholine + H2O <=> 1-Acyl-sn-glycero-3-phosphocholine + (9Z,12Z,15Z)-Octadecatrienoic acid (R07859, EC 3.1.1.4). Catalysed by secretory phospholipase A2: 110677841, 5563762, 5568409, GIIIspla2 (5571127), 5572250, 5578548, GXIVsPLA2 (5579046); calcium-independent phospholipase A2: iPLA2-VIA (5576852).
